L-phenylalanine biosynthesis in Marchantia polymorpha

Class: Amino-acid biosynthesis. Proteins placed by automatic annotation (unreviewed entries).

Sub-pathway: phenylpyruvate from prephenate
Step 1 of 1: prephenate dehydratase (EC 4.2.1.51); arogenate dehydratase (EC 4.2.1.91). Genes: MARPO_0204s0012 (A0A2R6W0G8), MARPO_0071s0057 (A0A2R6WNL0), MARPO_0024s0086 (A0A2R6XBU1), MARPO_0024s0087 (A0A2R6XBW6)
  prephenate + H(+) = 3-phenylpyruvate + CO2 + H2O [RHEA:21648]
  L-arogenate + H(+) = L-phenylalanine + CO2 + H2O [RHEA:12536]
